# One carbon pool by folate - Qipengyuania flava
KEGG pathway efv00670
Organism: Qipengyuania flava (Prokaryotes > Bacteria > Alphaproteobacteria > Qipengyuania)
The steps and any description are KEGG's general ones. This genome's genes are matched to them by orthology.
Class: Metabolism > Metabolism of cofactors and vitamins

## C1-unit interconversion, prokaryotes (module M00140, partly present)
1. Tetrahydrofolate <=> 5,10-Methylenetetrahydrofolate. 5,10-Methylenetetrahydrofolate + Glycine + H2O <=> Tetrahydrofolate + L-Serine (R00945, EC 2.1.2.1). Catalysed by glycine hydroxymethyltransferase: glyA (CHH26_08765).
2. 5,10-Methylenetetrahydrofolate <=> 5,10-Methenyltetrahydrofolate. 5,10-Methylenetetrahydrofolate + NADP+ <=> 5,10-Methenyltetrahydrofolate + NADPH (R01220, EC 1.5.1.5). Catalysed by methylenetetrahydrofolate dehydrogenase (NADP+) / methenyltetrahydrofolate cyclohydrolase: CHH26_15340.
3. 5,10-Methenyltetrahydrofolate <=> 10-Formyltetrahydrofolate. 5,10-Methenyltetrahydrofolate + H2O <=> 10-Formyltetrahydrofolate + H+ (R01655, EC 3.5.4.9). Catalysed by methylenetetrahydrofolate dehydrogenase (NADP+) / methenyltetrahydrofolate cyclohydrolase: CHH26_15340.
4. 10-Formyltetrahydrofolate <=> Tetrahydrofolate. Reaction R00943. No gene is listed for this step.

## Further reactions
- 5-Methyltetrahydrofolate <=> Tetrahydrofolate. 5-Methyltetrahydrofolate + L-Homocysteine <=> Tetrahydrofolate + L-Methionine (R00946, EC 2.1.1.13). Catalysed by 5-methyltetrahydrofolate--homocysteine methyltransferase: metH (CHH26_13730), CHH26_13740.
- Tetrahydrofolate <=> 5,10-Methylenetetrahydrofolate. [Protein]-S8-aminomethyldihydrolipoyllysine + Tetrahydrofolate <=> Dihydrolipoylprotein + 5,10-Methylenetetrahydrofolate + Ammonia (R04125, EC 2.1.2.10). Catalysed by glycine cleavage system T protein (aminomethyltransferase): CHH26_13725.
- 5,10-Methylenetetrahydrofolate <=> Dihydrofolate. dUMP + 5,10-Methylenetetrahydrofolate <=> Dihydrofolate + dTMP (R02101, EC 2.1.1.45). Catalysed by thymidylate synthase: CHH26_09275.
- Dihydrofolate <=> Tetrahydrofolate. Tetrahydrofolate + NAD+ <=> Dihydrofolate + NADH + H+ (R00936, EC 1.5.1.3). Catalysed by dihydrofolate reductase: CHH26_01480.
- Dihydrofolate <=> Tetrahydrofolate. Tetrahydrofolate + NADP+ <=> Dihydrofolate + NADPH + H+ (R00939, EC 1.5.1.3). Catalysed by dihydrofolate reductase: CHH26_01480.
- 5,10-Methylenetetrahydrofolate => 5-Methyltetrahydrofolate. 5-Methyltetrahydrofolate + NAD+ <=> 5,10-Methylenetetrahydrofolate + NADH + H+ (R07168, EC 1.5.1.54). Catalysed by methylenetetrahydrofolate reductase (NADH): metF (CHH26_13745).
- 5,10-Methenyltetrahydrofolate => Folinic acid. Folinic acid <=> 5,10-Methenyltetrahydrofolate + H2O (R02300, EC 2.1.2.10). Catalysed by glycine cleavage system T protein (aminomethyltransferase): CHH26_13725.
- Folinic acid => 5,10-Methenyltetrahydrofolate. ATP + Folinic acid + H+ <=> ADP + Orthophosphate + 5,10-Methenyltetrahydrofolate (R02301, EC 6.3.3.2). Catalysed by 5-formyltetrahydrofolate cyclo-ligase: CHH26_09240.
- 5,10-Methenyltetrahydrofolate => Tetrahydrofolate. 5'-Phosphoribosylglycinamide + 5,10-Methenyltetrahydrofolate + H2O <=> 5'-Phosphoribosyl-N-formylglycinamide + Tetrahydrofolate (R04326, EC 2.1.2.2). Catalysed by phosphoribosylglycinamide formyltransferase 1: purN (CHH26_05460).
- 10-Formyltetrahydrofolate => Tetrahydrofolate. 10-Formyltetrahydrofolate + H2O <=> Formate + Tetrahydrofolate (R00944, EC 3.5.1.10). Catalysed by formyltetrahydrofolate deformylase: purU (CHH26_02505).
- 10-Formyltetrahydrofolate => Tetrahydrofolate. L-Methionyl-tRNA + 10-Formyltetrahydrofolate <=> Tetrahydrofolate + N-Formylmethionyl-tRNA (R03940, EC 2.1.2.9). Catalysed by methionyl-tRNA formyltransferase: CHH26_12040.
- 10-Formyltetrahydrofolate <=> Tetrahydrofolate. 10-Formyltetrahydrofolate + 5'-Phosphoribosylglycinamide <=> Tetrahydrofolate + 5'-Phosphoribosyl-N-formylglycinamide (R04325, EC 2.1.2.2). Catalysed by phosphoribosylglycinamide formyltransferase 1: purN.
- 10-Formyltetrahydrofolate <=> Tetrahydrofolate. 10-Formyltetrahydrofolate + 1-(5'-Phosphoribosyl)-5-amino-4-imidazolecarboxamide <=> Tetrahydrofolate + 1-(5'-Phosphoribosyl)-5-formamido-4-imidazolecarboxamide (R04560, EC 2.1.2.3). Catalysed by phosphoribosylaminoimidazolecarboxamide formyltransferase / IMP cyclohydrolase: CHH26_00625.
- Folate => Tetrahydrofolate. Tetrahydrofolate + 2 NAD+ <=> Folate + 2 NADH + 2 H+ (R00937, EC 1.5.1.3). Catalysed by dihydrofolate reductase: CHH26_01480.
- Folate => Tetrahydrofolate. Tetrahydrofolate + 2 NADP+ <=> Folate + 2 NADPH + 2 H+ (R00940, EC 1.5.1.3). Catalysed by dihydrofolate reductase: CHH26_01480.
- Folate <=> Dihydrofolate. Dihydrofolate + NAD+ <=> Folate + NADH + H+ (R02235, EC 1.5.1.3). Catalysed by dihydrofolate reductase: CHH26_01480.
- Folate <=> Dihydrofolate. Dihydrofolate + NADP+ <=> Folate + NADPH + H+ (R02236, EC 1.5.1.3). Catalysed by dihydrofolate reductase: CHH26_01480.

## Modules complete in this genome
- Tetrahydrofolate biosynthesis, GTP => THF (M00126)
- Glycine cleavage system (M00621)
